A KEGG organism pathway
Organism: Halalkaliarchaeum desulfuricum (Prokaryotes > Archaea > Methanobacteriota > Halalkaliarchaeum)
The steps and any description are KEGG's general ones. This genome's genes are matched to them by orthology.

Reactions:
* D-Glucose 1-phosphate => dTDP-glucose. dTTP + D-Glucose 1-phosphate <=> Diphosphate + dTDP-glucose (R02328, EC 2.7.7.24). Catalysed by glucose-1-phosphate thymidylyltransferase: rfbA (AArcSl_0144), rfbA2 (AArcSl_0511), rfbA3 (AArcSl_1488), rfbA4 (AArcSl_2816); UDP-N-acetylglucosamine diphosphorylase / glucose-1-phosphate thymidylyltransferase / UDP-N-acetylgalactosamine diphosphorylase / glucosamine-1-phosphate N-acetyltransferase / galactosamine-1-phosphate N-acetyltransferase: glmU (AArcSl_1933).

The pathway described above: Acarbose and validamycin biosynthesis - Halalkaliarchaeum desulfuricum
KEGG pathway hdf00525
Class: Metabolism > Biosynthesis of other secondary metabolites
